Organism: Pseudoxanthomonas spadix BD-a59. Proteins placed by automatic annotation (unreviewed entries).

Sub-pathway: UDP from UMP (UMPK route)
Step 1 of 1: UMP kinase (EC 2.7.4.22). Genes: pyrH (DSC_10715, G7UPH4)
  UMP + ATP = UDP + ADP [RHEA:24400]

Sub-pathway: CTP from UDP
Step 2 of 2: CTP synthase (glutamine hydrolyzing) (EC 6.3.4.2). Genes: pyrG (DSC_10695, G7UPH0)
  UTP + L-glutamine + ATP + H2O = CTP + L-glutamate + ADP + phosphate + 2 H(+) [RHEA:26426]
  UTP + NH4(+) + ATP = CTP + ADP + phosphate + 2 H(+) [RHEA:16597]
  L-glutamine + H2O = L-glutamate + NH4(+) [RHEA:15889]

Pathway: CTP biosynthesis via de novo pathway (pyrimidine metabolism) in Pseudoxanthomonas spadix BD-a59.
